AGORA2 Fusobacterium massiliense DSM 103085: Glycerophospholipid metabolism
Organism: Fusobacterium massiliense DSM 103085
78 reactions and 12 genes.

1. diacylglycerol kinase (n-C18:0) (DAGK180), EC 2.7.1.107
   1,2-Diacyl-sn-glycerol (dioctadecanoyl, n-C18:0) + ATP -> ADP + H+ + 1,2-dioctadecanoyl-sn-glycerol 3-phosphate  (cytosol)

2. CDP-diacylglycerol synthetase (n-C18:0) (DASYN180), EC 2.7.7.41
   CTP + H+ + 1,2-dioctadecanoyl-sn-glycerol 3-phosphate -> CDP-1,2-dioctadecanoylglycerol + Diphosphate  (cytosol)
   Genes: BQ2505_RS01935

3. Phosphatidylglycerol synthase (n-C18:0) (PGSA180), EC 2.7.8.5
   CDP-1,2-dioctadecanoylglycerol + Glycerol 3-phosphate -> CMP + H+ + Phosphatidylglycerophosphate (dioctadecanoyl, n-C18:0)  (cytosol)
   Genes: BQ2505_RS08300

4. phosphatidylglycerol phosphate phosphatase (n-C18:0) (PGPP180), EC 3.1.3.27
   H2O + Phosphatidylglycerophosphate (dioctadecanoyl, n-C18:0) -> Phosphatidylglycerol (dioctadecanoyl, n-C18:0) + phosphate  (cytosol)
   Genes: BQ2505_RS00350

5. stearoyl-cardiolipin synthase (CLPNS180), EC 2.7.8.-
   2 Phosphatidylglycerol (dioctadecanoyl, n-C18:0) <-> cardiolipin (tetraoctadecanoyl, n-C18:0) + Glycerol  (cytosol)

6. Glycerol Kinase (GLYK), EC 2.7.1.30
   ATP + Glycerol -> ADP + Glycerol 3-phosphate + H+  (cytosol)
   Genes: BQ2505_RS01530

7. glycerol-3-phosphate acyltransferase (C12:0) (G3PAT120), EC 2.3.1.15
   Dodecanoyl-ACP (n-C12:0ACP) + Glycerol 3-phosphate -> 1-acyl-sn-glycerol 3-phosphate(2-) + acyl carrier protein  (cytosol)
   Genes: BQ2505_RS06180 or BQ2505_RS06380 or BQ2505_RS00160

8. glycerol-3-phosphate acyltransferase (C14:1) (G3PAT141), EC 2.3.1.15
   Glycerol 3-phosphate + cis-tetradec-7-enoyl-[acyl-carrier protein] (n-C14:1) -> 1-tetradec-7-enoyl-sn-glycerol 3-phosphate + acyl carrier protein  (cytosol)
   Genes: BQ2505_RS06380 or BQ2505_RS06180 or BQ2505_RS00160

9. glycerol-3-phosphate acyltransferase (C16:0) (G3PAT160), EC 2.3.1.15
   Glycerol 3-phosphate + Palmitoyl-ACP (n-C16:0ACP) -> 1-hexadecanoyl-sn-glycerol 3-phosphate + acyl carrier protein  (cytosol)
   Genes: BQ2505_RS00160 or BQ2505_RS06380 or BQ2505_RS06180

10. Glycerol-3-Phosphate Dehydrogenase (NAD) (G3PD1), EC 1.1.1.94
   Glycerol 3-phosphate + NAD+ <-> Dihydroxyacetone phosphate + H+ + NADH  (cytosol)
   Genes: BQ2505_RS06975

11. glycerol-3-phosphate dehydrogenase (NADP) (G3PD2), EC 1.1.1.94
   Glycerol 3-phosphate + NADP+ -> Dihydroxyacetone phosphate + H+ + NADPH  (cytosol)
   Genes: BQ2505_RS06975

12. Phosphatidylglycerol synthase (n-C12:0) (PGSA120), EC 2.7.8.5
   CDP-1,2-didodecanoylglycerol + Glycerol 3-phosphate -> CMP + H+ + Phosphatidylglycerophosphate (didodecanoyl, n-C12:0)  (cytosol)
   Genes: BQ2505_RS08300

13. phosphatidylglycerol phosphate phosphatase (n-C14:0) (PGPP120), EC 3.1.3.27
   H2O + Phosphatidylglycerophosphate (didodecanoyl, n-C12:0) -> Phosphatidylglycerol (didodecanoyl, n-C12:0) + phosphate  (cytosol)
   Genes: BQ2505_RS00350

14. Phosphatidylglycerol synthase (n-C14:0) (PGSA140), EC 2.7.8.5
   CDP-1,2-ditetradecanoylglycerol + Glycerol 3-phosphate -> CMP + H+ + Phosphatidylglycerophosphate (ditetradecanoyl, n-C14:0)  (cytosol)
   Genes: BQ2505_RS08300

15. phosphatidylglycerol phosphate phosphatase (n-C14:0) (PGPP140), EC 3.1.3.27
   H2O + Phosphatidylglycerophosphate (ditetradecanoyl, n-C14:0) -> Phosphatidylglycerol (ditetradecanoyl, n-C14:0) + phosphate  (cytosol)
   Genes: BQ2505_RS00350

16. Phosphatidylglycerol synthase (n-C14:1) (PGSA141), EC 2.7.8.5
   CDP-1,2-ditetradec-7-enoylglycerol + Glycerol 3-phosphate -> CMP + H+ + Phosphatidylglycerophosphate (ditetradec-7-enoyl, n-C14:1)  (cytosol)
   Genes: BQ2505_RS08300

17. phosphatidylglycerol phosphate phosphatase (n-C14:1) (PGPP141), EC 3.1.3.27
   H2O + Phosphatidylglycerophosphate (ditetradec-7-enoyl, n-C14:1) -> Phosphatidylglycerol (ditetradec-7-enoyl, n-C14:1) + phosphate  (cytosol)
   Genes: BQ2505_RS00350

18. Phosphatidylglycerol synthase (n-C16:0) (PGSA160), EC 2.7.8.5
   CDP-1,2-dihexadecanoylglycerol + Glycerol 3-phosphate -> CMP + H+ + Phosphatidylglycerophosphate (dihexadecanoyl, n-C16:0)  (cytosol)
   Genes: BQ2505_RS08300

19. phosphatidylglycerol phosphate phosphatase (n-C16:0) (PGPP160), EC 3.1.3.27
   H2O + Phosphatidylglycerophosphate (dihexadecanoyl, n-C16:0) -> Phosphatidylglycerol (dihexadecanoyl, n-C16:0) + phosphate  (cytosol)
   Genes: BQ2505_RS00350

20. Phosphatidylglycerol synthase (n-C16:1) (PGSA161), EC 2.7.8.5
   CDP-1,2-dihexadec-9-enoylglycerol + Glycerol 3-phosphate -> CMP + H+ + Phosphatidylglycerophosphate (dihexadec-9-enoyl, n-C16:1)  (cytosol)
   Genes: BQ2505_RS08300

21. phosphatidylglycerol phosphate phosphatase (n-C16:1) (PGPP161), EC 3.1.3.27
   H2O + Phosphatidylglycerophosphate (dihexadec-9-enoyl, n-C16:1) -> Phosphatidylglycerol (dihexadec-9-enoyl, n-C16:1) + phosphate  (cytosol)
   Genes: BQ2505_RS00350

22. Phosphatidylglycerol synthase (n-C18:1) (PGSA181), EC 2.7.8.5
   CDP-1,2-dioctadec-11-enoylglycerol + Glycerol 3-phosphate -> CMP + H+ + Phosphatidylglycerophosphate (dioctadec-11-enoyl, n-C18:1)  (cytosol)
   Genes: BQ2505_RS08300

23. phosphatidylglycerol phosphate phosphatase (n-C18:1) (PGPP181), EC 3.1.3.27
   H2O + Phosphatidylglycerophosphate (dioctadec-11-enoyl, n-C18:1) -> Phosphatidylglycerol (dioctadec-11-enoyl, n-C18:1) + phosphate  (cytosol)
   Genes: BQ2505_RS00350

24. anteisopentadecanoyl-CDPdiacylglycerolsn-glycerol-3-phosphate 3-phosphatidyltransferase (PGSAAI15), EC 2.7.8.5
   CDP-1,2-dianteisopentadecanoylglycerol (12-methyl-tetradecanoyl, anteiso-C15) + Glycerol 3-phosphate -> CMP + H+ + Phosphatidylglycerophosphate (12-methyl-tetradecanoyl, anteiso-C15)  (cytosol)
   Genes: BQ2505_RS08300

25. anteisopentadecanoyl-Phosphatidylglycerophosphate phosphohydrolase (PGPPAI15), EC 3.1.3.27
   H2O + Phosphatidylglycerophosphate (12-methyl-tetradecanoyl, anteiso-C15) -> Phosphatidylglycerol (12-methyl-tetradecanoyl, anteiso-C15) + phosphate  (cytosol)
   Genes: BQ2505_RS00350

26. anteisoheptadecanoyl-CDPdiacylglycerolsn-glycerol-3-phosphate 3-phosphatidyltransferase (PGSAAI17), EC 2.7.8.5
   CDP-1,2-dianteisoheptadecanoylglycerol (14-methyl-hexadecanoyl, anteiso-C17) + Glycerol 3-phosphate -> CMP + H+ + Phosphatidylglycerophosphate (14-methyl-hexadecanoyl, anteiso-C17)  (cytosol)
   Genes: BQ2505_RS08300

27. anteisoheptadecanoyl-Phosphatidylglycerophosphate phosphohydrolase (PGPPAI17), EC 3.1.3.27
   H2O + Phosphatidylglycerophosphate (14-methyl-hexadecanoyl, anteiso-C17) -> Phosphatidylglycerol (14-methyl-hexadecanoyl, anteiso-C17) + phosphate  (cytosol)
   Genes: BQ2505_RS00350

28. isotetradecanoyl-CDPdiacylglycerolsn-glycerol-3-phosphate 3-phosphatidyltransferase (PGSAI14), EC 2.7.8.5
   CDP-1,2-diisotetradecanoylglycerol (12-methyl-tridecanoyl, iso-C14) + Glycerol 3-phosphate -> CMP + H+ + Phosphatidylglycerophosphate (12-methyltridecanoyl, iso-C14)  (cytosol)
   Genes: BQ2505_RS08300

29. isotetradecanoyl-Phosphatidylglycerophosphate phosphohydrolase (PGPPI14), EC 3.1.3.27
   H2O + Phosphatidylglycerophosphate (12-methyltridecanoyl, iso-C14) -> Phosphatidylglycerol (12-methyltridecanoyl, iso-C14) + phosphate  (cytosol)
   Genes: BQ2505_RS00350

30. isopentadecanoyl-CDPdiacylglycerolsn-glycerol-3-phosphate 3-phosphatidyltransferase (PGSAI15), EC 2.7.8.5
   CDP-1,2-diisopentadecanoylglycerol (13-methyl-tetradecanoyl, iso-C15) + Glycerol 3-phosphate -> CMP + H+ + Phosphatidylglycerophosphate (13-methyltetradecanoyl, iso-C15)  (cytosol)
   Genes: BQ2505_RS08300

31. isopentadecanoyl-Phosphatidylglycerophosphate phosphohydrolase (PGPPI15), EC 3.1.3.27
   H2O + Phosphatidylglycerophosphate (13-methyltetradecanoyl, iso-C15) -> Phosphatidylglycerol (13-methyltetradecanoyl, iso-C15) + phosphate  (cytosol)
   Genes: BQ2505_RS00350

32. isohexadecanoyl-CDPdiacylglycerolsn-glycerol-3-phosphate 3-phosphatidyltransferase (PGSAI16), EC 2.7.8.5
   CDP-1,2-diisohexadecanoylglycerol (14-methyl-pentadecanoyl, iso-C16) + Glycerol 3-phosphate -> CMP + H+ + Phosphatidylglycerophosphate (14-methylpentadecanoyl, iso-C16)  (cytosol)
   Genes: BQ2505_RS08300

33. isohexadecanoyl-Phosphatidylglycerophosphate phosphohydrolase (PGPPI16), EC 3.1.3.27
   H2O + Phosphatidylglycerophosphate (14-methylpentadecanoyl, iso-C16) -> Phosphatidylglycerol (14-methylpentadecanoyl, iso-C16) + phosphate  (cytosol)
   Genes: BQ2505_RS00350

34. isoheptadecanoyl-CDPdiacylglycerolsn-glycerol-3-phosphate 3-phosphatidyltransferase (PGSAI17), EC 2.7.8.5
   CDP-1,2-diisoheptadecanoylglycerol (15-methyl-hexadecanoyl, iso-C17) + Glycerol 3-phosphate -> CMP + H+ + Phosphatidylglycerophosphate (15-methyl-hexadecanoyl, iso-C17)  (cytosol)
   Genes: BQ2505_RS08300

35. isoheptadecanoyl-Phosphatidylglycerophosphate phosphohydrolase (PGPPI17), EC 3.1.3.27
   H2O + Phosphatidylglycerophosphate (15-methyl-hexadecanoyl, iso-C17) -> Phosphatidylglycerol (15-methyl-hexadecanoyl, iso-C17) + phosphate  (cytosol)
   Genes: BQ2505_RS00350

36. Phosphatidylserine syntase (n-C18:0) (PSSA180), EC 2.7.8.8
   CDP-1,2-dioctadecanoylglycerol + L-serine -> CMP + H+ + phosphatidylserine (dioctadecanoyl, n-C18:0)  (cytosol)
   Genes: BQ2505_RS07565

37. Phosphatidylserine decarboxylase (n-C18:0) (PSD180), EC 4.1.1.65
   H+ + phosphatidylserine (dioctadecanoyl, n-C18:0) -> CO2 + phosphatidylethanolamine (dioctadecanoyl, n-C18:0)  (cytosol)
   Genes: BQ2505_RS00735

38. CDP-diacylglycerol synthetase (n-C12:0) (DASYN120), EC 2.7.7.41
   CTP + H+ + 1,2-didodecanoyl-sn-glycerol 3-phosphate -> CDP-1,2-didodecanoylglycerol + Diphosphate  (cytosol)
   Genes: BQ2505_RS01935

39. Phosphatidylserine syntase (n-C12:0) (PSSA120), EC 2.7.8.8
   CDP-1,2-didodecanoylglycerol + L-serine -> CMP + H+ + phosphatidylserine (didodecanoyl, n-C12:0)  (cytosol)
   Genes: BQ2505_RS07565

40. Phosphatidylserine decarboxylase (n-C12:0) (PSD120), EC 4.1.1.65
   H+ + phosphatidylserine (didodecanoyl, n-C12:0) -> CO2 + phosphatidylethanolamine (didodecanoyl, n-C12:0)  (cytosol)
   Genes: BQ2505_RS00735

41. CDP-diacylglycerol synthetase (n-C14:0) (DASYN140), EC 2.7.7.41
   CTP + H+ + 1,2-ditetradecanoyl-sn-glycerol 3-phosphate -> CDP-1,2-ditetradecanoylglycerol + Diphosphate  (cytosol)
   Genes: BQ2505_RS01935

42. Phosphatidylserine syntase (n-C14:0) (PSSA140), EC 2.7.8.8
   CDP-1,2-ditetradecanoylglycerol + L-serine -> CMP + H+ + phosphatidylserine (ditetradecanoyl, n-C14:0)  (cytosol)
   Genes: BQ2505_RS07565

43. Phosphatidylserine decarboxylase (n-C14:0) (PSD140), EC 4.1.1.65
   H+ + phosphatidylserine (ditetradecanoyl, n-C14:0) -> CO2 + phosphatidylethanolamine (ditetradecanoyl, n-C14:0)  (cytosol)
   Genes: BQ2505_RS00735

44. CDP-diacylglycerol synthetase (n-C14:1) (DASYN141), EC 2.7.7.41
   CTP + H+ + 1,2-ditetradec-7-enoyl-sn-glycerol 3-phosphate -> CDP-1,2-ditetradec-7-enoylglycerol + Diphosphate  (cytosol)
   Genes: BQ2505_RS01935

45. Phosphatidylserine syntase (n-C14:1) (PSSA141), EC 2.7.8.8
   CDP-1,2-ditetradec-7-enoylglycerol + L-serine -> CMP + H+ + phosphatidylserine (ditetradec-7-enoyl, n-C14:1)  (cytosol)
   Genes: BQ2505_RS07565

46. Phosphatidylserine decarboxylase (n-C14:1) (PSD141), EC 4.1.1.65
   H+ + phosphatidylserine (ditetradec-7-enoyl, n-C14:1) -> CO2 + phosphatidylethanolamine (ditetradec-7-enoyl, n-C14:1)  (cytosol)
   Genes: BQ2505_RS00735

47. CDP-diacylglycerol synthetase (n-C16:0) (DASYN160), EC 2.7.7.41
   CTP + H+ + 1,2-dihexadecanoyl-sn-glycerol 3-phosphate -> CDP-1,2-dihexadecanoylglycerol + Diphosphate  (cytosol)
   Genes: BQ2505_RS01935

48. Phosphatidylserine syntase (n-C16:0) (PSSA160), EC 2.7.8.8
   CDP-1,2-dihexadecanoylglycerol + L-serine -> CMP + H+ + phosphatidylserine (dihexadecanoyl, n-C16:0)  (cytosol)
   Genes: BQ2505_RS07565

49. Phosphatidylserine decarboxylase (n-C16:0) (PSD160), EC 4.1.1.65
   H+ + phosphatidylserine (dihexadecanoyl, n-C16:0) -> CO2 + phosphatidylethanolamine (dihexadecanoyl, n-C16:0)  (cytosol)
   Genes: BQ2505_RS00735

50. CDP-diacylglycerol synthetase (n-C16:1) (DASYN161), EC 2.7.7.41
   CTP + H+ + 1,2-dihexadec-9-enoyl-sn-glycerol 3-phosphate -> CDP-1,2-dihexadec-9-enoylglycerol + Diphosphate  (cytosol)
   Genes: BQ2505_RS01935

51. Phosphatidylserine syntase (n-C16:1) (PSSA161), EC 2.7.8.8
   CDP-1,2-dihexadec-9-enoylglycerol + L-serine -> CMP + H+ + phosphatidylserine (dihexadec-9-enoyl, n-C16:1)  (cytosol)
   Genes: BQ2505_RS07565

52. Phosphatidylserine decarboxylase (n-C16:1) (PSD161), EC 4.1.1.65
   H+ + phosphatidylserine (dihexadec-9-enoyl, n-C16:1) -> CO2 + phosphatidylethanolamine (dihexadec-9enoyl, n-C16:1)  (cytosol)
   Genes: BQ2505_RS00735

53. CDP-diacylglycerol synthetase (n-C18:1) (DASYN181), EC 2.7.7.41
   CTP + H+ + 1,2-dioctadec-11-enoyl-sn-glycerol 3-phosphate -> CDP-1,2-dioctadec-11-enoylglycerol + Diphosphate  (cytosol)
   Genes: BQ2505_RS01935

54. Phosphatidylserine syntase (n-C18:1) (PSSA181), EC 2.7.8.8
   CDP-1,2-dioctadec-11-enoylglycerol + L-serine -> CMP + H+ + phosphatidylserine (dioctadec-11-enoyl, n-C18:1)  (cytosol)
   Genes: BQ2505_RS07565

55. Phosphatidylserine decarboxylase (n-C18:1) (PSD181), EC 4.1.1.65
   H+ + phosphatidylserine (dioctadec-11-enoyl, n-C18:1) -> CO2 + phosphatidylethanolamine (dioctadec-11-enoyl, n-C18:1)  (cytosol)
   Genes: BQ2505_RS00735

56. anteisopentadecanoyl-phosphatidate cytidylyltransferase (DASYNAI15), EC 2.7.7.41
   CTP + H+ + 1,2-dianteisopentadecanoyl-sn-glycerol 3-phosphate (12-methyl-tetradecanoyl, anteiso-C15) -> CDP-1,2-dianteisopentadecanoylglycerol (12-methyl-tetradecanoyl, anteiso-C15) + Diphosphate  (cytosol)
   Genes: BQ2505_RS01935

57. anteisopentadecanoyl-CDPdiacylglycerol-serine O-phosphatidyltransferase (PSSAAI15), EC 2.7.8.8
   CDP-1,2-dianteisopentadecanoylglycerol (12-methyl-tetradecanoyl, anteiso-C15) + L-serine -> CMP + H+ + Phosphatidylserine (12-methyl-tetradecanoyl, anteiso-C15)  (cytosol)
   Genes: BQ2505_RS07565

58. anteisopentadecanoyl-phosphatidylserine decarboxylase (PSDAI15), EC 4.1.1.65
   H+ + Phosphatidylserine (12-methyl-tetradecanoyl, anteiso-C15) -> CO2 + Phosphatidylethanolamine (12-methyl-tetradecanoyl, anteiso-C15)  (cytosol)
   Genes: BQ2505_RS00735

59. anteisoheptadecanoyl-phosphatidate cytidylyltransferase (DASYNAI17), EC 2.7.7.41
   CTP + H+ + 1,2-dianteisoheptadecanoyl-sn-glycerol 3-phosphate (14-methyl-hexadecanoyl, anteiso-C17) -> CDP-1,2-dianteisoheptadecanoylglycerol (14-methyl-hexadecanoyl, anteiso-C17) + Diphosphate  (cytosol)
   Genes: BQ2505_RS01935

60. anteisoheptadecanoyl-CDPdiacylglycerol-serine O-phosphatidyltransferase (PSSAAI17), EC 2.7.8.8
   CDP-1,2-dianteisoheptadecanoylglycerol (14-methyl-hexadecanoyl, anteiso-C17) + L-serine -> CMP + H+ + Phosphatidylserine (14-methyl-hexadecanoyl, anteiso-C17)  (cytosol)
   Genes: BQ2505_RS07565

61. anteisoheptadecanoyl-phosphatidylserine decarboxylase (PSDAI17), EC 4.1.1.65
   H+ + Phosphatidylserine (14-methyl-hexadecanoyl, anteiso-C17) -> CO2 + Phosphatidylethanolamine (14-methyl-hexadecanoyl, anteiso-C17)  (cytosol)
   Genes: BQ2505_RS00735

62. isotetradecanoyl-phosphatidate cytidylyltransferase (DASYNI14), EC 2.7.7.41
   CTP + H+ + 1,2-diisotetradecanoyl-sn-glycerol 3-phosphate (12-methyl-tridecanoyl, iso-C14) -> CDP-1,2-diisotetradecanoylglycerol (12-methyl-tridecanoyl, iso-C14) + Diphosphate  (cytosol)
   Genes: BQ2505_RS01935

63. isotetradecanoyl-CDPdiacylglycerol-serine O-phosphatidyltransferase (PSSAI14), EC 2.7.8.8
   CDP-1,2-diisotetradecanoylglycerol (12-methyl-tridecanoyl, iso-C14) + L-serine -> CMP + H+ + Phosphatidylserine (12-methyl-tridecanoyl, iso-C14)  (cytosol)
   Genes: BQ2505_RS07565

64. isotetradecanoyl-phosphatidylserine decarboxylase (PSDI14), EC 4.1.1.65
   H+ + Phosphatidylserine (12-methyl-tridecanoyl, iso-C14) -> CO2 + Phosphatidylethanolamine (12-methyl-tridecanoyl, iso-C14)  (cytosol)
   Genes: BQ2505_RS00735

65. isopentadecanoyl-phosphatidate cytidylyltransferase (DASYNI15), EC 2.7.7.41
   CTP + H+ + 1,2-diisopentadecanoyl-sn-glycerol 3-phosphate (13-methyl-tetradecanoyl, iso-C15) -> CDP-1,2-diisopentadecanoylglycerol (13-methyl-tetradecanoyl, iso-C15) + Diphosphate  (cytosol)
   Genes: BQ2505_RS01935

66. isopentadecanoyl-CDPdiacylglycerol-serine O-phosphatidyltransferase (PSSAI15), EC 2.7.8.8
   CDP-1,2-diisopentadecanoylglycerol (13-methyl-tetradecanoyl, iso-C15) + L-serine -> CMP + H+ + Phosphatidylserine (13-methyl-tetradecanoyl, iso-C15)  (cytosol)
   Genes: BQ2505_RS07565

67. isopentadecanoyl-phosphatidylserine decarboxylase (PSDI15), EC 4.1.1.65
   H+ + Phosphatidylserine (13-methyl-tetradecanoyl, iso-C15) -> CO2 + Phosphatidylethanolamine (13-methyl-tetradecanoyl, iso-C15)  (cytosol)
   Genes: BQ2505_RS00735

68. isohexadecanoyl-phosphatidate cytidylyltransferase (DASYNI16), EC 2.7.7.41
   CTP + H+ + 1,2-diisohexadecanoyl-sn-glycerol 3-phosphate (14-methyl-pentadecanoyl, iso-C16) -> CDP-1,2-diisohexadecanoylglycerol (14-methyl-pentadecanoyl, iso-C16) + Diphosphate  (cytosol)
   Genes: BQ2505_RS01935

69. isohexadecanoyl-CDPdiacylglycerol-serine O-phosphatidyltransferase (PSSAI16), EC 2.7.8.8
   CDP-1,2-diisohexadecanoylglycerol (14-methyl-pentadecanoyl, iso-C16) + L-serine -> CMP + H+ + Phosphatidylserine (14-methyl-pentadecanoyl, iso-C16)  (cytosol)
   Genes: BQ2505_RS07565

70. isohexadecanoyl-phosphatidylserine decarboxylase (PSDI16), EC 4.1.1.65
   H+ + Phosphatidylserine (14-methyl-pentadecanoyl, iso-C16) -> CO2 + Phosphatidylethanolamine (14-methyl-pentadecanoyl, iso-C16)  (cytosol)
   Genes: BQ2505_RS00735

71. isoheptadecanoyl-phosphatidate cytidylyltransferase (DASYNI17), EC 2.7.7.41
   CTP + H+ + 1,2-diisoheptadecanoyl-sn-glycerol 3-phosphate (15-methyl-hexadecanoyl, iso-C17) -> CDP-1,2-diisoheptadecanoylglycerol (15-methyl-hexadecanoyl, iso-C17) + Diphosphate  (cytosol)
   Genes: BQ2505_RS01935

72. isoheptadecanoyl-CDPdiacylglycerol-serine O-phosphatidyltransferase (PSSAI17), EC 2.7.8.8
   CDP-1,2-diisoheptadecanoylglycerol (15-methyl-hexadecanoyl, iso-C17) + L-serine -> CMP + H+ + Phosphatidylserine (15-methyl-hexadecanoyl, iso-C17)  (cytosol)
   Genes: BQ2505_RS07565

73. isoheptadecanoyl-phosphatidylserine decarboxylase (PSDI17), EC 4.1.1.65
   H+ + Phosphatidylserine (15-methyl-hexadecanoyl, iso-C17) -> CO2 + Phosphatidylethanolamine (15-methyl-hexadecanoyl, iso-C17)  (cytosol)
   Genes: BQ2505_RS00735

74. Glycerophosphodiester Phosphodiesterase (Glycerophosphocholine) (GPDDA1), EC 3.1.4.2, 3.1.4.46
   sn-Glycero-3-phosphocholine + H2O -> Choline + Glycerol 3-phosphate + H+  (cytosol)
   Genes: BQ2505_RS06375

75. Glycerophosphodiester phosphodiesterase (Glycerophosphoethanolamine) (GPDDA2), EC 3.1.4.46
   sn-Glycero-3-phosphoethanolamine + H2O -> Ethanolamine + Glycerol 3-phosphate + H+  (cytosol)
   Genes: BQ2505_RS06375

76. Glycerophosphodiester phosphodiesterase (Glycerophosphoserine) (GPDDA3), EC 3.1.4.46
   Glycerophosphoserine + H2O -> Glycerol 3-phosphate + H+ + L-serine  (cytosol)
   Genes: BQ2505_RS06375

77. Glycerophosphodiester phosphodiesterase (Glycerophosphoglycerol) (GPDDA4), EC 3.1.4.46
   Glycerophosphoglycerol + H2O -> Glycerol 3-phosphate + Glycerol + H+  (cytosol)
   Genes: BQ2505_RS06375

78. Malonyl-ACP synthase (MALACPS)
   Acetoacetyl-ACP + CO2 + CoA -> Acetyl-CoA + H+ + Malonyl-[acyl-carrier protein]  (cytosol)
   Genes: BQ2505_RS00170